Membrane bioenergetics in Lactobacillus fabifermentans DSM 21115
Subsystem of EMBL GEMs Lactobacillus fabifermentans DSM 21115, a genome-scale metabolic model of Lactobacillus fabifermentans DSM 21115. It holds 3 reactions and 5 genes.
The model file names no subsystems; reactions are grouped by the subsystem or pathway that their identifiers have in BiGG, VMH, KEGG or MetaCyc, so a group may be only a fragment of its pathway.

1. FMN reductase  NADPH dependent (FMNRy)
   FMN + H+ + Nicotinamide adenine dinucleotide phosphate - reduced -> Nicotinamide adenine dinucleotide phosphate + Flavin mononucleotide reduced  (cytosol)
   Genes: WP_024625689.1

2. Menaquinol oxidase  71 protons (CYTB_B2)
   2 H+ [cytosol] + 0.5 O2 [cytosol] + Menaquinol 7 [cytosol] -> H2O [cytosol] + 2 H+ [extracellular space] + Menaquinone 7 [cytosol]
   Genes: WP_024624118.1 and WP_024624119.1

3. NADH dehydrogenase  Menaquinone 7  no proton (NADH4)
   H+ + Nicotinamide adenine dinucleotide - reduced + Menaquinone 7 -> Nicotinamide adenine dinucleotide + Menaquinol 7  (cytosol)
   Genes: WP_024623645.1 or WP_024624503.1

Genes: WP_024624118.1, WP_024624119.1, WP_024625689.1, WP_024623645.1, WP_024624503.1